Protein lipoylation via endogenous pathway in Mesoflavibacter zeaxanthinifaciens subsp. sabulilitoris

Class: Protein modification. Proteins placed by automatic annotation (unreviewed entries).

Sub-pathway: protein N(6)-(lipoyl)lysine from octanoyl-[acyl-carrier-protein]
Step 1 of 2: lipoyl(octanoyl) transferase (EC 2.3.1.181). Genes: lipB (C7H61_12360, A0A2T1N800)
  octanoyl-[ACP] + L-lysyl-[protein] = N(6)-octanoyl-L-lysyl-[protein] + holo-[ACP] + H(+) [RHEA:17665]
Step 2 of 2: lipoyl synthase (EC 2.8.1.8). Genes: lipA (C7H61_01975, A0A2T1NM50)
  [[Fe-S] cluster scaffold protein carrying a second [4Fe-4S](2+) cluster] + N(6)-octanoyl-L-lysyl-[protein] + 2 oxidized [2Fe-2S]-[ferredoxin] + 2 S-adenosyl-L-methionine + 4 H(+) = [[Fe-S] cluster scaffold protein] + N(6)-[(R)-dihydrolipoyl]-L-lysyl-[protein] + 4 Fe(3+) + 2 hydrogen sulfide + 2 5'-deoxyadenosine + 2 L-methionine + 2 reduced [2Fe-2S]-[ferredoxin] [RHEA:16585]
